Organism: Cucumis sativus L.
Source: MapMan bin assignment (PLAZA 5.0)

Genes assigned to this bin (6):
CsaV3_1G034650, CsaV3_1G035760, CsaV3_1G035770, CsaV3_3G034410, CsaV3_4G025720, CsaV3_6G031870

MapMan bin: Nutrient uptake > metal homeostasis > copper > uptake transport > copper transporter (COPT)
Identifier: 25.4.3.2.1
Parent bin: Nutrient uptake > metal homeostasis > copper > uptake transport
